A KEGG organism pathway
Organism: Massilia sp. WG5 (Prokaryotes > Bacteria > Betaproteobacteria > Massilia)
Genes are placed on KEGG's reference pathway by orthology. The organism may not use every step.

Reaction sequence 1:
Step 1: Nitrate <=> Nitrite. Nitrite + Acceptor + H2O <=> Nitrate + Reduced acceptor (R00798, EC 1.7.99.-). Catalysed by assimilatory nitrate reductase catalytic subunit: AM586_06320.
Step 2: Nitrite => Ammonia. Ammonia + 3 NAD+ + 2 H2O <=> Nitrite + 3 NADH + 3 H+ (R00787, EC 1.7.1.15, 1.7.1.4). Catalysed by nitrite reductase (NADH) large subunit: AM586_06305; nitrite reductase (NADH) small subunit: AM586_06310; nitrite reductase [NAD(P)H] large subunit: AM586_06315. Alternatively: Ammonia + 3 NADP+ + 2 H2O <=> Nitrite + 3 NADPH + 3 H+ (R00789, EC 1.7.1.4). Catalysed by nitrite reductase [NAD(P)H] large subunit: AM586_06315.

Further reactions:
- Ammonia => L-Glutamine. ATP + L-Glutamate + Ammonia <=> ADP + Orthophosphate + L-Glutamine (R00253, EC 6.3.1.2). Catalysed by glutamine synthetase: AM586_25580, AM586_25610.
- L-Glutamate <=> Ammonia. L-Glutamate + NAD+ + H2O <=> 2-Oxoglutarate + Ammonia + NADH + H+ (R00243, EC 1.4.1.2). Catalysed by glutamate dehydrogenase: AM586_26250.
- L-Glutamate <=> Ammonia. L-Glutamate + NADP+ + H2O <=> 2-Oxoglutarate + Ammonia + NADPH + H+ (R00248, EC 1.4.1.13). Catalysed by glutamate synthase (NADPH) large chain: AM586_00535; glutamate synthase (NADPH) small chain: gltD (AM586_00530).
- L-Glutamine => L-Glutamate. 2 L-Glutamate + NADP+ <=> L-Glutamine + 2-Oxoglutarate + NADPH + H+ (R00114, EC 1.4.1.13). Catalysed by glutamate synthase (NADPH) large chain: AM586_00535; glutamate synthase (NADPH) small chain: gltD.
- CO2 => HCO3-. HCO3- + H+ <=> CO2 + H2O (R10092, EC 4.2.1.1). Catalysed by carbonic anhydrase: AM586_25665; carbonic anhydrase: AM586_24045.
- 2-Nitropropane => Nitrite. Ethylnitronate + Oxygen + Reduced FMN <=> Acetaldehyde + Nitrite + FMN + H2O (R00025, EC 1.13.12.16). Catalysed by nitronate monooxygenase: AM586_22010, AM586_01345, AM586_09105.

Other genes on the map:
- AM586_06300: MFS transporter [K02575]

The pathway described above: Nitrogen metabolism - Massilia sp. WG5
KEGG pathway masw00910
Class: Metabolism > Energy metabolism
